MapMan bin: Protein homeostasis > autophagy > phagophore expansion > ATG8-binding cargo receptor activities > cargo receptor protein (ATI1/2)
Species: Glycine max
Database: MapMan bin assignment (PLAZA 5.0)
Identifier: 19.3.3.1.1
Parent bin: Protein homeostasis > autophagy > phagophore expansion > ATG8-binding cargo receptor activities

Genes assigned to this bin (2):
- LOC100808551 (ATG8-interacting protein 1)
- LOC100810535 (uncharacterized LOC100810535)
